UDP-alpha-D-glucuronate biosynthesis in Kocuria sediminis

Class: Nucleotide-sugar biosynthesis. Proteins placed by automatic annotation (unreviewed entries).

Sub-pathway: UDP-alpha-D-glucuronate from UDP-alpha-D-glucose
Step 1 of 1: UDP-glucose 6-dehydrogenase (EC 1.1.1.22). Genes: GMA12_01560 (A0A6N8GHX3)
  UDP-alpha-D-glucose + 2 NAD(+) + H2O = UDP-alpha-D-glucuronate + 2 NADH + 3 H(+) [RHEA:23596]
